# RNA processing > organelle machinery > pre-mRNA splicing > mitochondrial RNA splicing > group-II intron splicing > type-II splicing factor (nMAT3/4)

Organism: Trifolium pratense
Source: MapMan bin assignment (PLAZA 5.0)

Genes assigned to this bin (3):
- TPR.G13793
- TPR.G1400
- TPR.G5668

Identifier: 16.11.4.2.1.3
Parent bin: RNA processing > organelle machinery > pre-mRNA splicing > mitochondrial RNA splicing > group-II intron splicing
